Siroheme biosynthesis in Allopusillimonas soli

Class: Porphyrin-containing compound metabolism. Proteins placed by automatic annotation (unreviewed entries).

Sub-pathway: sirohydrochlorin from precorrin-2
Step 1 of 1: precorrin-2 dehydrogenase (EC 1.3.1.76). Genes: cobA (H0A68_17335, A0A853FL64)
  precorrin-2 + NAD(+) = sirohydrochlorin + NADH + 2 H(+) [RHEA:15613]

Not placed at a step:
Other members. Genes: cobA (H0A68_13210, A0A853FDN5)
